Organism: Asparagus officinalis
Source: MapMan bin assignment (PLAZA 5.0)

Genes assigned to this bin (4):
evm.TU.AsparagusV1_02.1869.V1.1, evm.TU.AsparagusV1_06.659.V1.1, evm.TU.AsparagusV1_02.989.V1.1, evm.TU.AsparagusV1_01.2836.V1.1

MapMan bin: Solute transport > carrier-mediated transport > DMT superfamily > NST-TPT group > nucleotide sugar transporter (UAfT)
Identifier: 24.2.1.1.10
Parent bin: Solute transport > carrier-mediated transport > DMT superfamily > NST-TPT group
